Sphingolipid metabolism - Sorghum bicolor (sorghum)
KEGG pathway sbi00600
Organism: Sorghum bicolor (sorghum) (Eukaryotes > Plants > Monocots > Grass family)
Genes are placed on KEGG's reference pathway by orthology. The organism may not use every step.
Class: Metabolism > Lipid metabolism

Sphingosine biosynthesis (module M00099, complete in this genome)
Step 1: Palmitoyl-CoA => 3-Dehydrosphinganine. Palmitoyl-CoA + L-Serine <=> 3-Dehydrosphinganine + CoA + CO2 (R01281, EC 2.3.1.50). Catalysed by serine palmitoyltransferase: 8054332, 8055035, 8055036, 8059396.
Step 2: 3-Dehydrosphinganine => Sphinganine. Sphinganine + NADP+ <=> 3-Dehydrosphinganine + NADPH + H+ (R02978, EC 1.1.1.102). Catalysed by 3-dehydrosphinganine reductase: 8073166.
Step 3: Sphinganine => Dihydroceramide. Acyl-CoA + Sphinganine <=> CoA + Dihydroceramide (R06517, EC 2.3.1.291, 2.3.1.297). Catalysed by very-long-chain ceramide synthase: 8065380, 8070567, 8077702; ceramide synthase: 8078808.
Step 4: Dihydroceramide => N-Acylsphingosine. Dihydroceramide + 2 Ferrocytochrome b5 + Oxygen + 2 H+ <=> N-Acylsphingosine + 2 Ferricytochrome b5 + 2 H2O (R06519, EC 1.14.19.17). Catalysed by sphingolipid 4-desaturase/C4-monooxygenase: 8082875.
Step 5: N-Acylsphingosine => Sphingosine. N-Acylsphingosine + H2O <=> Fatty acid + Sphingosine (R01494, EC 3.5.1.23). Catalysed by neutral ceramidase: 110433797, 8084853.

Sphingosine degradation (module M00100, complete in this genome)
Step 1: Sphingosine => Sphingosine 1-phosphate. Sphingosine + ATP <=> Sphingosine 1-phosphate + ADP (R01926, EC 2.7.1.91). Catalysed by sphingosine kinase: 8054712, 8081750.
Step 2: Sphingosine 1-phosphate => Ethanolamine phosphate. Sphingosine 1-phosphate <=> Ethanolamine phosphate + Hexadecenal (R06516, EC 4.1.2.27). Catalysed by sphinganine-1-phosphate aldolase: 8072381.

Further reactions
Dihydroceramide => Sphinganine. Dihydroceramide + H2O <=> Fatty acid + Sphinganine (R06518, EC 3.5.1.23). Catalysed by dihydroceramidase: 110431852, 8062951; neutral ceramidase: 110433797, 8084853.
Sphinganine => Sphinganine 1-phosphate. ATP + Sphinganine <=> ADP + Sphinganine 1-phosphate (R02976, EC 2.7.1.91). Catalysed by sphingosine kinase: 8054712, 8081750.
Sphinganine 1-phosphate => Ethanolamine phosphate. Sphinganine 1-phosphate <=> Ethanolamine phosphate + Hexadecanal (R02464, EC 4.1.2.27). Catalysed by sphinganine-1-phosphate aldolase: 8072381.
Sphinganine => Phytosphingosine. Sphinganine + 2 Ferrocytochrome b5 + Oxygen + 2 H+ <=> Phytosphingosine + 2 Ferricytochrome b5 + H2O (R06525, EC 1.14.18.5). Catalysed by sphinganine C4-monooxygenase: 8058601, 8060125, 8062134, 8066433, 8066506, 8066507, 8066509, 8071750, 8079358, 8081286, 8085187.
Phytoceramide => Phytosphingosine. Phytoceramide + H2O <=> Fatty acid + Phytosphingosine (R06528, EC 3.5.1.23). Catalysed by neutral ceramidase: 110433797, 8084853.
Dihydroceramide => Phytoceramide. Dihydroceramide + 2 Ferrocytochrome b5 + Oxygen + 2 H+ <=> Phytoceramide + 2 Ferricytochrome b5 + H2O (R06526, EC 1.14.18.5). Catalysed by sphinganine C4-monooxygenase: 8058601, 8060125, 8062134, 8066433, 8066506, 8066507, 8066509, 8071750, 8079358, 8081286, 8085187.
N-Acylsphingosine => Ceramide 1-phosphate. ATP + N-Acylsphingosine <=> ADP + Ceramide 1-phosphate (R01495, EC 2.7.1.138). Catalysed by ceramide kinase: 8073961.
Digalactosylceramide => Galactosylceramide. Digalactosylceramide + H2O <=> Galactosylceramide + D-Galactose (R04019, EC 3.2.1.22). Catalysed by alpha-galactosidase: 8057958, 8063464, 8063465, 8063467, 8065820, 8065821, 8074448.
Sphingosine => N-Acylsphingosine. Acyl-CoA + Sphingosine <=> CoA + N-Acylsphingosine (R01496, EC 2.3.1.291, 2.3.1.297). Catalysed by very-long-chain ceramide synthase: 8065380, 8070567, 8077702; ceramide synthase: 8078808.
Glucosylceramide => N-Acylsphingosine. Glucosylceramide + H2O <=> D-Glucose + N-Acylsphingosine (R01498, EC 3.2.1.45). Catalysed by non-lysosomal glucosylceramidase: 110437003, 8057162, 8064369, 8155699.
Lactosylceramide => Glucosylceramide. Lactosylceramide + H2O <=> Glucosylceramide + D-Galactose (R03355, EC 3.2.1.23). Catalysed by beta-galactosidase: 110433846; beta-galactosidase: 8068989.
Gangliotriaosylceramide-II3 sulfate => Lactosylceramide sulfate. Gangliotriaosylceramide-II3 sulfate + H2O <=> Lactosylceramide sulfate + N-Acetyl-D-galactosamine (R12963, EC 3.2.1.52). Catalysed by hexosaminidase: 110430033, 110434167, 8056382, 8067346, 8085291.
Globoside => alpha-D-Galactosyl-(1->4)-beta-D-galactosyl-(1->4)-beta-D-glucosyl-(1<->1)-ceramide. alpha-D-Galactosyl-(1->4)-beta-D-galactosyl-(1->4)-beta-D-glucosyl-(1<->1)-ceramide + N-Acetyl-D-galactosamine <=> Globoside + H2O (R04184, EC 3.2.1.52). Catalysed by hexosaminidase: 110430033, 110434167, 8056382, 8067346, 8085291.
alpha-D-Galactosyl-(1->4)-beta-D-galactosyl-(1->4)-beta-D-glucosyl-(1<->1)-ceramide => Lactosylceramide. alpha-D-Galactosyl-(1->4)-beta-D-galactosyl-(1->4)-beta-D-glucosyl-(1<->1)-ceramide + H2O <=> D-Galactose + Lactosylceramide (R03618, EC 3.2.1.22). Catalysed by alpha-galactosidase: 8057958, 8063464, 8063465, 8063467, 8065820, 8065821, 8074448.
D-Galactosyl-N-acetyl-D-galactosaminyl-(N-acetylneuraminyl)-D-galactosyl-D-glucosylceramide => N-Acetyl-D-galactosaminyl-(N-acetylneuraminyl)-D-galactosyl-D-glucosylceramide. D-Galactosyl-N-acetyl-D-galactosaminyl-(N-acetylneuraminyl)-D-galactosyl-D-glucosylceramide + H2O <=> N-Acetyl-D-galactosaminyl-(N-acetylneuraminyl)-D-galactosyl-D-glucosylceramide + D-Galactose (R04633, EC 3.2.1.23). Catalysed by beta-galactosidase: 8068989.
N-Acetyl-D-galactosaminyl-(N-acetylneuraminyl)-D-galactosyl-D-glucosylceramide => GM3. N-Acetyl-D-galactosaminyl-(N-acetylneuraminyl)-D-galactosyl-D-glucosylceramide + H2O <=> GM3 + N-Acetyl-D-galactosamine (R04586, EC 3.2.1.52). Catalysed by hexosaminidase: 110430033, 110434167, 8056382, 8067346, 8085291.
GA1 => GA2. GA1 + H2O <=> GA2 + D-Galactose (R05112, EC 3.2.1.23). Catalysed by beta-galactosidase: 8068989.
GA2 => Lactosylceramide. GA2 + H2O <=> Lactosylceramide + N-Acetyl-D-galactosamine (R03492, EC 3.2.1.52). Catalysed by hexosaminidase: 110430033, 110434167, 8056382, 8067346, 8085291.
D-Glucosylsphingosine => Sphingosine. D-Glucosylsphingosine + H2O <=> D-Glucose + Sphingosine (R13178, EC 3.2.1.45). Catalysed by non-lysosomal glucosylceramidase: 110437003, 8057162, 8064369, 8155699.

Other genes on the map
110433828: prosaposin-like isoform X1 [K12382]
8066766: proactivator polypeptide-like 1 [K12382]
8066948: proactivator polypeptide-like 1 [K12382]

Modules complete in this genome
Sphingosine biosynthesis (M00099)
Sphingosine degradation (M00100)
Ceramide biosynthesis (M00094)
